One subsystem of 2754725.3 (emmamglass/ProbioticsAndWomensHealth), a genome-scale metabolic model of Corynebacterium incognitum: 26 reactions and 33 genes.
The model file names no subsystems; reactions are grouped by the subsystem or pathway that their identifiers have in BiGG, VMH, KEGG or MetaCyc, so a group may be only a fragment of its pathway.
Identifiers like chn:A605_09585 are KEGG genes, often of other species, which seem to stand in for this genome's matching genes.

1. Glucokinase, EC 2.7.1.1, 2.7.1.2
   beta-D-Glucose + ATP <=> ADP + H+ + beta-D-Glucose 6-phosphate  (cytosol)
   Genes: chn:A605_09585 or rgu:A4W93_04245

2. Glucose-6-Phosphate Isomerase, EC 5.1.3.15, 5.3.1.9
   D-glucose-6-phosphate <=> beta-D-Glucose 6-phosphate  (cytosol)
   Genes: car:cauri_0799

3. Glucose-6-Phosphate Isomerase, EC 5.3.1.9
   beta-D-Glucose 6-phosphate <=> D-fructose-6-phosphate  (cytosol)
   Genes: car:cauri_0799

4. Itp:Oxaloacetate Carboxy-Lyase (Adding Itp; Phosphoenolpyruvate-Forming), EC 4.1.1.32
   ITP + Oxaloacetate => Phosphoenolpyruvate + IDP + CO2  (cytosol)
   Genes: tbz:BK011_03200 or cfc:CFLV_11705

5. Gtp:Oxaloacetate Carboxy-Lyase (Adding Gtp;Phosphoenolpyruvate-Forming), EC 4.1.1.32
   Oxaloacetate + GTP <=> CO2 + GDP + Phosphoenolpyruvate  (cytosol)
   Genes: tbz:BK011_03200 or cfc:CFLV_11705

6. 14-3-2-protein, EC 4.2.1.11
   2-Phospho-D-glycerate <=> H2O + Phosphoenolpyruvate  (cytosol)
   Genes: chn:A605_04845

7. ATP:pyruvate 2-O-phosphotransferase, EC 2.7.1.40
   ADP + Phosphoenolpyruvate + H+ <=> ATP + Pyruvate  (cytosol)
   Genes: cmq:B840_11780 or chn:A605_09135

8. pyruvate dehydrogenase E1 component alpha subunit, EC 1.2.4.1, 2.2.1.6, 4.1.1.1
   Pyruvate + TPP + H+ => 2-Hydroxyethyl-ThPP + CO2  (cytosol)
   Genes: cstr:CBE89_04675 or car:cauri_1130 or csx:CSING_06180

9. 2-(alpha-Hydroxyethyl)thiamine diphosphate:lipoamide, EC 1.2.4.1
   Lipoamide + 2-Hydroxyethyl-ThPP <=> TPP + S-Acetyldihydrolipoamide  (cytosol)
   Genes: cstr:CBE89_04675

10. (S)-Lactate:NAD+ oxidoreductase, EC 1.1.1.27
   NAD + L-Lactate <=> NADH + Pyruvate + H+  (cytosol)
   Genes: cei:CEPID_02935

11. Enzyme N6-(Dihydrolipoyl)Lysine:Nad+ Oxidoreductase; Dihydrolipoyl Dehydrogenase, EC 1.8.1.4
   Dihydrolipoamide-E + NAD <=> Enzyme N6-(lipoyl)lysine + NADH + H+  (cytosol)
   Genes: nsr:NS506_03143 or cmin:NCTC10288_02272 or dru:Desru_3401 or edu:LIU_07070 or lil:LA_2115

12. 3-PGK, EC 2.7.2.3
   3-Phosphoglycerate + ATP <=> ADP + 1,3-Bisphospho-D-glycerate  (cytosol)
   Genes: ccj:UL81_06290

13. 3-phosphoglyceraldehyde dehydrogenase, EC 1.2.1.12, 1.2.1.59
   NAD + Phosphate + Glyceraldehyde3-phosphate <=> 1,3-Bisphospho-D-glycerate + NADH + H+  (cytosol)
   Genes: ccj:UL81_04100 or csta:CSTAT_06810

14. Phosphoglucomutase, EC 5.4.2.2, 5.4.2.5
   Glucose-1-phosphate <=> D-glucose-6-phosphate  (cytosol)
   Genes: salx:SALLE_v1c03860

15. ALCOHOL-DEHYDROG-RXN, EC 1.1.1.1, 1.1.1.71
   Ethanol + NAD <=> NADH + H+ + Acetaldehyde  (cytosol)
   Genes: blo:BL1090

16. Aldehyde Dehydrogenase, Putative (Aldh), EC 1.2.1.3, 1.2.1.5
   H2O + NAD + Acetaldehyde <=> Acetate + NADH + 2 H+  (cytosol)
   Genes: sld:T261_0279 or bme:BMEII0141

17. Aldehyde Dehydrogenase, Putative / Antiquitin, Putative, EC 1.2.1.3, 1.2.1.4, 1.2.1.5
   H2O + NADP + Acetaldehyde <=> NADPH + Acetate + 2 H+  (cytosol)
   Genes: cul:CULC22_02123

18. Acetyl-Coa Synthetase, EC 6.2.1.1
   ATP + CoA + Acetate => PPi + AMP + Acetyl-CoA + H+  (cytosol)
   Genes: mhd:Marky_1817

19. Alpha-D-Glucose-1-Phosphate Phosphohydrolase, EC 3.1.3.10
   H2O + Glucose-1-phosphate => Phosphate + ALPHA-D-GLUCOSE  (cytosol)
   Genes: ngv:CDO52_24030

20. ATP:alpha-D-glucose 6-phosphotransferase, EC 2.7.1.1, 2.7.1.2
   ALPHA-D-GLUCOSE + ATP <=> ADP + H+ + 6-O-phosphonato-alpha-D-glucopyranose  (cytosol)
   Genes: chn:A605_09585 or rgu:A4W93_04245

21. RXN-6182, EC 5.3.1.9
   6-O-phosphonato-alpha-D-glucopyranose <=> 6-O-phosphonato-beta-D-fructofuranose  (cytosol)
   Genes: car:cauri_0799

22. D-fructose 1,6-diphosphatase, EC 3.1.3.11
   H2O + 1,6-di-O-phosphonato-beta-D-fructofuranose <=> Phosphate + 6-O-phosphonato-beta-D-fructofuranose  (cytosol)
   Genes: cei:CEPID_04500

23. 6-phosphofructokinase, EC 2.7.1.11
   ATP + 6-O-phosphonato-beta-D-fructofuranose <=> ADP + H+ + 1,6-di-O-phosphonato-beta-D-fructofuranose  (cytosol)
   Genes: csp:WM42_0243

24. 1,6-Diphosphofructose aldolase, EC 4.1.2.13
   1,6-di-O-phosphonato-beta-D-fructofuranose <=> Glycerone-phosphate + Glyceraldehyde3-phosphate  (cytosol)
   Genes: cpho:CPHO_10990

25. Triosephosphate Isomerase, EC 5.3.1.1
   Glyceraldehyde3-phosphate <=> Glycerone-phosphate  (cytosol)
   Genes: car:cauri_1202 or pdl:Pyrde_0049

26. 2-Phospho-D-glycerate 2,3-phosphomutase, EC 5.4.2.1, 5.4.2.11, 5.4.2.12
   3-Phosphoglycerate <=> 2-Phospho-D-glycerate  (cytosol)
   Genes: cstr:CBE89_12130

Genes: cei:CEPID_04500, cstr:CBE89_04675, car:cauri_1130, csx:CSING_06180, car:cauri_0799, chn:A605_09585, rgu:A4W93_04245, tbz:BK011_03200, cfc:CFLV_11705, chn:A605_04845, nsr:NS506_03143, cmin:NCTC10288_02272, dru:Desru_3401, edu:LIU_07070, lil:LA_2115, sld:T261_0279, bme:BMEII0141, cul:CULC22_02123, car:cauri_1202, pdl:Pyrde_0049, ccj:UL81_04100, csta:CSTAT_06810, ccj:UL81_06290, salx:SALLE_v1c03860, blo:BL1090, cpho:CPHO_10990, csp:WM42_0243, ngv:CDO52_24030, cmq:B840_11780, chn:A605_09135, cei:CEPID_02935, mhd:Marky_1817, cstr:CBE89_12130

Subsystem: Glycolysis / Gluconeogenesis